Organism: Oryza sativa Japonica Group

Ligands in cell-cell communication lists:
Os06g0104300: listed by PlantPhoneDB; from orthologs
Os08g0318500: listed by PlantPhoneDB; from orthologs
PLA2-III (Phospholipase A2 homolog 3): listed by PlantPhoneDB; from orthologs

Receptor: PIP2-2
Protein name: Probable aquaporin PIP2-2